Glutathione biosynthesis in Stenotrophomonas ginsengisoli

Class: Sulfur metabolism. Proteins placed by automatic annotation (unreviewed entries).

Sub-pathway: glutathione from L-cysteine and L-glutamate
Step 2 of 2: glutathione synthase (EC 6.3.2.3). Genes: gshB (ABB30_01180, A0A0R0DAI5)
  gamma-L-glutamyl-L-cysteine + glycine + ATP = glutathione + ADP + phosphate + H(+) [RHEA:13557]
